Protein homeostasis > ubiquitin-proteasome system > 26S proteasome > 19S regulatory particle > ATPase components
Eragrostis curvula, MapMan bin assignment (PLAZA 5.0)

Identifier: 19.2.5.2.1
Parent bin: Protein homeostasis > ubiquitin-proteasome system > 26S proteasome > 19S regulatory particle
Child terms with annotated genes: Protein homeostasis > ubiquitin-proteasome system > 26S proteasome > 19S regulatory particle > ATPase components > regulatory component RPT1 (3); Protein homeostasis > ubiquitin-proteasome system > 26S proteasome > 19S regulatory particle > ATPase components > regulatory component RPT2 (3); Protein homeostasis > ubiquitin-proteasome system > 26S proteasome > 19S regulatory particle > ATPase components > regulatory component RPT3 (2); Protein homeostasis > ubiquitin-proteasome system > 26S proteasome > 19S regulatory particle > ATPase components > regulatory component RPT4 (2); Protein homeostasis > ubiquitin-proteasome system > 26S proteasome > 19S regulatory particle > ATPase components > regulatory component RPT5 (3); Protein homeostasis > ubiquitin-proteasome system > 26S proteasome > 19S regulatory particle > ATPase components > regulatory component RPT6 (2)

Protein homeostasis > ubiquitin-proteasome system > 26S proteasome > 19S regulatory particle > ATPase components > regulatory component RPT1 (3):
EJB05_03146, EJB05_20408, EJB05_45867

Protein homeostasis > ubiquitin-proteasome system > 26S proteasome > 19S regulatory particle > ATPase components > regulatory component RPT2 (3):
EJB05_56939, EJB05_10400, EJB05_06993

Protein homeostasis > ubiquitin-proteasome system > 26S proteasome > 19S regulatory particle > ATPase components > regulatory component RPT3 (2):
EJB05_05480, EJB05_23991

Protein homeostasis > ubiquitin-proteasome system > 26S proteasome > 19S regulatory particle > ATPase components > regulatory component RPT4 (2):
EJB05_24719, EJB05_41515

Protein homeostasis > ubiquitin-proteasome system > 26S proteasome > 19S regulatory particle > ATPase components > regulatory component RPT5 (3):
EJB05_19333, EJB05_19358, EJB05_45987

Protein homeostasis > ubiquitin-proteasome system > 26S proteasome > 19S regulatory particle > ATPase components > regulatory component RPT6 (2):
EJB05_24757, EJB05_41450
